5-phospho-alpha-D-ribose 1-diphosphate biosynthesis in Parascardovia denticolens DSM 10105 = JCM 12538

Class: Metabolic intermediate biosynthesis. Proteins placed by automatic annotation (unreviewed entries).

Sub-pathway: 5-phospho-alpha-D-ribose 1-diphosphate from D-ribose 5-phosphate (route I)
Step 1 of 1: ribose-phosphate diphosphokinase (EC 2.7.6.1). Genes: prs (HMPREF0620_1131, E6JZX2)
  D-ribose 5-phosphate + ATP = 5-phospho-alpha-D-ribose 1-diphosphate + AMP + H(+) [RHEA:15609]
